Phytohormone action > abscisic acid > perception and signalling
Lactuca sativa, MapMan bin assignment (PLAZA 5.0)

Identifier: 11.1.2
Parent bin: Phytohormone action > abscisic acid
Child terms with annotated genes: Phytohormone action > abscisic acid > perception and signalling > receptor activities (28); Phytohormone action > abscisic acid > perception and signalling > signal transducer (AIP2) (1); Phytohormone action > abscisic acid > perception and signalling > signal transducer (RHA2) (1); Phytohormone action > abscisic acid > perception and signalling > signal transducer (KEG) (1); Phytohormone action > abscisic acid > perception and signalling > signal transducer (SDIR1) (1); Phytohormone action > abscisic acid > perception and signalling > perception modulator (ABAR) (2)

Phytohormone action > abscisic acid > perception and signalling > receptor activities (28):
- Lsat_1_v5_gn_2_134680
- Lsat_1_v5_gn_1_37181
- Lsat_1_v5_gn_6_64620
- Lsat_1_v5_gn_2_35160
- Lsat_1_v5_gn_9_47921
- Lsat_1_v5_gn_2_15121
- Lsat_1_v5_gn_7_66420
- Lsat_1_v5_gn_4_157601
- Lsat_1_v5_gn_2_79900
- Lsat_1_v5_gn_4_157561
- Lsat_1_v5_gn_4_94741
- Lsat_1_v5_gn_5_48780
- Lsat_1_v5_gn_0_21500
- Lsat_1_v5_gn_8_103121
- Lsat_1_v5_gn_6_13301
- Lsat_1_v5_gn_7_1400
- Lsat_1_v5_gn_8_13081
- Lsat_1_v5_gn_3_139520
- Lsat_1_v5_gn_8_1041
- Lsat_1_v5_gn_2_125581
- Lsat_1_v5_gn_7_60561
- Lsat_1_v5_gn_5_135600
- Lsat_1_v5_gn_3_17760
- Lsat_1_v5_gn_1_110180
- Lsat_1_v5_gn_9_37560
- Lsat_1_v5_gn_2_79860
- Lsat_1_v5_gn_8_44840
- Lsat_1_v5_gn_3_10421

Phytohormone action > abscisic acid > perception and signalling > signal transducer (AIP2) (1):
- Lsat_1_v5_gn_7_59260

Phytohormone action > abscisic acid > perception and signalling > signal transducer (RHA2) (1):
- Lsat_1_v5_gn_8_42040

Phytohormone action > abscisic acid > perception and signalling > signal transducer (KEG) (1):
Lsat_1_v5_gn_7_31581

Phytohormone action > abscisic acid > perception and signalling > signal transducer (SDIR1) (1):
- Lsat_1_v5_gn_2_118280

Phytohormone action > abscisic acid > perception and signalling > perception modulator (ABAR) (2):
- Lsat_1_v5_gn_9_29020
- Lsat_1_v5_gn_9_29121
